Organism: Qipengyuania aquimaris. Proteins placed by automatic annotation (unreviewed entries).

Member: tRNA (guanine(46)-N(7))-methyltransferase (EC 2.1.1.33). Genes: trmB (GRI34_11850, A0A6I4TPK1)
  guanosine(46) in tRNA + S-adenosyl-L-methionine = N(7)-methylguanosine(46) in tRNA + S-adenosyl-L-homocysteine [RHEA:42708]

Pathway: N(7)-methylguanine-tRNA biosynthesis (trna modification) in Qipengyuania aquimaris.
